# Sulfur metabolism - Lactobacillus sp. wkB8
KEGG pathway law00920
Organism: Lactobacillus sp. wkB8 (Prokaryotes > Bacteria > Bacilli > Lactobacillus)
The steps and any description are KEGG's general ones. This genome's genes are matched to them by orthology.
Only part of this genome's gene assignments is listed here.
Class: Metabolism > Energy metabolism

Sulfur is an essential element for life and the metabolism of organic sulfur compounds plays an important role in the global sulfur cycle. Sulfur occurs in various oxidation states ranging from +6 in sulfate to -2 in sulfide (H2S). Sulfate reduction can occur in both an energy consuming assimilatory pathway and an energy producing dissimilatory pathway. The assimilatory pathway, which is found in a wide range of organisms, produces reduced sulfur compounds for the biosynthesis of S-containing amino acids and does not lead to direct excretion of sulfide. In the dissimilatory pathway, which is restricted to obligatory anaerobic bacterial and archaeal lineages, sulfate (or sulfur) is the terminal electron acceptor of the respiratory chain producing large quantities of inorganic sulfide. Both pathways start from the activation of sulfate by reaction with ATP to form adenylyl sulfate (APS). In the assimilatory pathway APS is converted to 3'-phosphoadenylyl sulfate (PAPS) and then reduced to sulfite, and sulfite is further reduced to sulfide by the assimilatory sulfite reductase. In the dissimilatory pathway APS is directly reduced to sulfite, and sulfite is further reduced to sulfide by the dissimilatory sulfite reductase. The capacity for oxidation of sulfur is quite widespread among bacteria and archaea, comprising phototrophs and chemolithoautotrophs. The SOX (sulfur-oxidation) system is a well-known sulfur oxidation pathway and is found in both photosynthetic and non-photosynthetic sulfur-oxidizing bacteria. Green sulfur bacteria and purple sulfur bacteria carry out anoxygenic photosynthesis with reduced sulfur compounds such as sulfide and elemental sulfur, as well as thiosulfate (in some species with the SOX system), as the electron donor for photoautotrophic growth. In some chemolithoautotrophic sulfur oxidizers (such as Thiobacillus denitrificans), it has been suggested that dissimilatory sulfur reduction enzymes operate in the reverse direction, forming a sulfur oxidation pathway from sulfite to APS and then to sulfate.

Reactions:
  3'-Phosphoadenylyl sulfate => Adenylyl sulfate. 3'-Phosphoadenylyl sulfate + H2O <=> Adenylyl sulfate + Orthophosphate (R00508, EC 3.1.3.7). Catalysed by bifunctional oligoribonuclease and PAP phosphatase NrnA: LACWKB8_1273.
